MapMan bin: Redox homeostasis > ascorbate-based redox regulation > ascorbate metabolism > L-galactose biosynthesis pathway > L-galactono-1,4-lactone dehydrogenase (GLDH)
Species: Physcomitrium patens
Database: MapMan bin assignment (PLAZA 5.0)
Identifier: 10.5.6.1.8
Parent bin: Redox homeostasis > ascorbate-based redox regulation > ascorbate metabolism > L-galactose biosynthesis pathway

Genes assigned to this bin (1):
- LOC112290963 (L-galactono-1,4-lactone dehydrogenase 1, mitochondrial)
